Phytohormone action > brassinosteroid > conjugation and degradation > brassinosteroid hydroxylase (CYP72B)
Zoysia japonica ssp. nagirizaki, MapMan bin assignment (PLAZA 5.0)

Identifier: 11.3.3.2
Parent bin: Phytohormone action > brassinosteroid > conjugation and degradation

Genes assigned to this bin (6):
- Zjn_sc00045.1.g01050.1.am.mk
- Zjn_sc00069.1.g02300.1.sm.mkhc
- Zjn_sc00011.1.g05850.1.am.mk
- Zjn_sc00005.1.g04660.1.am.mk
- Zjn_sc00086.1.g01450.1.sm.mkhc
- Zjn_sc00008.1.g06130.1.sm.mkhc
